AMP biosynthesis via salvage pathway in Opisthorchis felineus

Class: Purine metabolism. Proteins placed by automatic annotation (unreviewed entries).

Sub-pathway: AMP from adenine
Step 1 of 1: adenine phosphoribosyltransferase (EC 2.4.2.7). Genes: CRM22_005639 (A0A4S2LQ92)
  AMP + diphosphate = 5-phospho-alpha-D-ribose 1-diphosphate + adenine [RHEA:16609]

Sub-pathway: AMP from adenosine
Step 1 of 1: adenosine kinase (EC 2.7.1.20). Genes: CRM22_005672 (A0A4S2LQ30), CRM22_005671 (A0A4V6RGZ7)
  adenosine + ATP = AMP + ADP + H(+) [RHEA:20824]
